Pathway: Carotenoid biosynthesis - Methylotuvimicrobium buryatense
KEGG pathway mbur00906
Organism: Methylotuvimicrobium buryatense (Prokaryotes > Bacteria > other Gammaproteobacteria > Methylotuvimicrobium)
The steps and any description are KEGG's general ones. This genome's genes are matched to them by orthology.
Class: Metabolism > Metabolism of terpenoids and polyketides

Reactions
* trans,trans-Farnesyl diphosphate => Presqualene diphosphate. 2 trans,trans-Farnesyl diphosphate <=> Diphosphate + Presqualene diphosphate (R00702, EC 2.5.1.96). Catalysed by 4,4'-diapophytoene synthase: EQU24_15365.
* Presqualene diphosphate => 4,4'-Diapophytoene. Presqualene diphosphate <=> 4,4'-Diapophytoene + Diphosphate (R09793, EC 2.5.1.96). Catalysed by 4,4'-diapophytoene synthase: EQU24_15365.
* 4,4'-Diapophytoene => 4,4'-Diaponeurosporene. 4,4'-Diapophytoene + 3 FAD <=> 4,4'-Diaponeurosporene + 3 FADH2 (R07653, EC 1.3.8.2). Catalysed by 4,4'-diapophytoene desaturase: EQU24_21275.
* 4,4'-Diaponeurosporene => 4,4'-Diapolycopene. 4,4'-Diaponeurosporene + FAD <=> 4,4'-Diapolycopene + FADH2 (R09746, EC 1.3.8.2). Catalysed by 4,4'-diapophytoene desaturase: EQU24_21275.
